Osmoregulated periplasmic glucan (OPG) biosynthesis in Pandoraea terrae

Class: Glycan metabolism. Proteins placed by automatic annotation (unreviewed entries).

Other members. Genes: mdoG_1 (PTE30175_01543, A0A5E4TST7), opgH (PTE30175_01544, A0A5E4TYB2), PTE30175_05495 (A0A5E4ZGC4)
